Thiamine diphosphate biosynthesis in Baia soyae

Class: Cofactor biosynthesis. Proteins placed by automatic annotation (unreviewed entries).

Sub-pathway: thiamine phosphate from 4-amino-2-methyl-5-diphosphomethylpyrimidine and 4-methyl-5-(2-phosphoethyl)-thiazole
Step 1 of 1: thiamine phosphate synthase (EC 2.5.1.3). Genes: thiE (EDD57_10235, A0A4R2RZG8)
  4-methyl-5-(2-phosphooxyethyl)-thiazole + 4-amino-2-methyl-5-(diphosphooxymethyl)pyrimidine + H(+) = thiamine phosphate + diphosphate [RHEA:22328]
  2-(2-carboxy-4-methylthiazol-5-yl)ethyl phosphate + 4-amino-2-methyl-5-(diphosphooxymethyl)pyrimidine + 2 H(+) = thiamine phosphate + CO2 + diphosphate [RHEA:47848]
  2-[(2R,5Z)-2-carboxy-4-methylthiazol-5(2H)-ylidene]ethyl phosphate + 4-amino-2-methyl-5-(diphosphooxymethyl)pyrimidine + 2 H(+) = thiamine phosphate + CO2 + diphosphate [RHEA:47844]

Not placed at a step:
Member: glycine oxidase (EC 1.4.3.19). Genes: EDD57_10648 (A0A4V2SYD5)
  glycine + O2 + H2O = glyoxylate + H2O2 + NH4(+) [RHEA:11532]
Member: tRNA uracil 4-sulfurtransferase (EC 2.8.1.4). Genes: thiI (EDD57_13320, A0A4R2RSC0)
  [ThiI sulfur-carrier protein]-S-sulfanyl-L-cysteine + a uridine in tRNA + 2 reduced [2Fe-2S]-[ferredoxin] + ATP + H(+) = [ThiI sulfur-carrier protein]-L-cysteine + a 4-thiouridine in tRNA + 2 oxidized [2Fe-2S]-[ferredoxin] + AMP + diphosphate [RHEA:24176]
  [ThiS sulfur-carrier protein]-C-terminal Gly-Gly-AMP + S-sulfanyl-L-cysteinyl-[cysteine desulfurase] + AH2 = [ThiS sulfur-carrier protein]-C-terminal-Gly-aminoethanethioate + L-cysteinyl-[cysteine desulfurase] + A + AMP + 2 H(+) [RHEA:43340]
Member: phosphomethylpyrimidine synthase (EC 4.1.99.17). Genes: thiC (EDD57_10650, A0A4R2S156)
  5-amino-1-(5-phospho-beta-D-ribosyl)imidazole + S-adenosyl-L-methionine = 4-amino-2-methyl-5-(phosphooxymethyl)pyrimidine + CO + 5'-deoxyadenosine + formate + L-methionine + 3 H(+) [RHEA:24840]
Member: thiazole synthase (EC 2.8.1.10). Genes: thiG (EDD57_10646, A0A4R2S155)
  [ThiS sulfur-carrier protein]-C-terminal-Gly-aminoethanethioate + 2-iminoacetate + 1-deoxy-D-xylulose 5-phosphate = [ThiS sulfur-carrier protein]-C-terminal Gly-Gly + 2-[(2R,5Z)-2-carboxy-4-methylthiazol-5(2H)-ylidene]ethyl phosphate + 2 H2O + H(+) [RHEA:26297]
